L-threonine biosynthesis in Gossypium tomentosum

Class: Amino-acid biosynthesis. Proteins placed by automatic annotation (unreviewed entries).

Sub-pathway: L-threonine from L-aspartate
Step 1 of 5: aspartate kinase (EC 2.7.2.4). Genes: ES332_D09G000500v1 (A0A5D2JDH0), ES332_D07G281700v1 (A0A5D2KC44), ES332_A09G001100v1 (A0A5D2NWG4), ES332_A07G269700v1 (A0A5D2PXL5)
  L-aspartate + ATP = 4-phospho-L-aspartate + ADP [RHEA:23776]
Step 1 of 5: aspartate kinase (EC 2.7.2.4); homoserine dehydrogenase (EC 1.1.1.3). Genes: ES332_D08G287100v1 (A0A5D2K0W0), ES332_A08G272000v1 (A0A5D2PKD7)
  L-aspartate + ATP = 4-phospho-L-aspartate + ADP [RHEA:23776]
  L-homoserine + NADP(+) = L-aspartate 4-semialdehyde + NADPH + H(+) [RHEA:15761]
Step 2 of 5: aspartate-semialdehyde dehydrogenase (EC 1.2.1.11). Genes: ES332_D13G029200v1 (A0A5D2HS35), ES332_D12G186700v1 (A0A5D2ICC5), ES332_A13G029400v1 (A0A5D2MFZ7), ES332_A12G179000v1 (A0A5D2MZ87)
  L-aspartate 4-semialdehyde + phosphate + NADP(+) = 4-phospho-L-aspartate + NADPH + H(+) [RHEA:24284]
Step 3 of 5: homoserine dehydrogenase (EC 1.1.1.3). Genes: ES332_D03G165100v1 (A0A5D2LRV5), ES332_A03G049000v1 (A0A5D2R472)
  L-homoserine + NADP(+) = L-aspartate 4-semialdehyde + NADPH + H(+) [RHEA:15761]
Step 4 of 5: homoserine kinase (EC 2.7.1.39). Genes: ES332_D02G241900v1 (A0A5D2M1C8), ES332_A03G203500v1 (A0A5D2R9Z0)
  L-homoserine + ATP = O-phospho-L-homoserine + ADP + H(+) [RHEA:13985]
Step 5 of 5: threonine synthase (EC 4.2.3.1). Genes: ES332_D10G066300v1 (A0A5D2J2C5), ES332_D06G093500v1 (A0A5D2KFY6), ES332_D05G036800v1 (A0A5D2KR39), ES332_A10G065900v1 (A0A5D2NLW0), ES332_A05G035600v1 (A0A5D2QA58)
  O-phospho-L-homoserine + H2O = L-threonine + phosphate [RHEA:10840]
